Pyridoxal 5'-phosphate biosynthesis in Phytohabitans houttuyneae

Class: Cofactor biosynthesis. Proteins placed by automatic annotation (unreviewed entries).

Member: pyridoxal 5'-phosphate synthase (glutamine hydrolyzing) (EC 4.3.3.6). Genes: pdxS (Phou_008570, A0A6V8K4H5)
  aldehydo-D-ribose 5-phosphate + D-glyceraldehyde 3-phosphate + L-glutamine = pyridoxal 5'-phosphate + L-glutamate + phosphate + 3 H2O + H(+) [RHEA:31507]
Member: pyridoxal 5'-phosphate synthase (glutamine hydrolyzing) (EC 4.3.3.6); glutaminase (EC 3.5.1.2). Genes: pdxT (Phou_008560, A0A6V8K3Y4)
  aldehydo-D-ribose 5-phosphate + D-glyceraldehyde 3-phosphate + L-glutamine = pyridoxal 5'-phosphate + L-glutamate + phosphate + 3 H2O + H(+) [RHEA:31507]
  L-glutamine + H2O = L-glutamate + NH4(+) [RHEA:15889]
